Organism: Zoysia pacifica
Source: PlantRegMap (part 2 of 2)
Method: promoter motif matches that lie in conserved elements or pass the FunTFBS conservation filter

Targets with a motif in a conserved element, continued:
Zpz_sc00761.1.g00240.1.sm.mk, Zpz_sc01413.1.g00170.1.sm.mkhc, Zpz_sc04163.1.g00040.1.am.mkhc, Zpz_sc00232.1.g00460.1.sm.mkhc, Zpz_sc01357.1.g00200.1.sm.mk, Zpz_sc00410.1.g00230.1.sm.mk, Zpz_sc04835.1.g00020.1.sm.mk, Zpz_sc02237.1.g00040.1.sm.mkhc, Zpz_sc03319.1.g00080.1.am.mk, Zpz_sc00933.1.g00230.1.am.mk, Zpz_sc00483.1.g00330.1.am.mkhc, Zpz_sc02963.1.g00030.1.sm.mk, Zpz_sc02091.1.g00080.1.am.mk, Zpz_sc04454.1.g00010.1.am.mk, Zpz_sc01305.1.g00020.1.es.mkhc, Zpz_sc00384.1.g00170.1.am.mk, Zpz_sc00047.1.g00370.1.am.mk, Zpz_sc00377.1.g00180.1.sm.mkhc, Zpz_sc00588.1.g00130.1.am.mk, Zpz_sc00893.1.g00160.1.sm.mkhc, Zpz_sc01855.1.g00010.1.am.mk, Zpz_sc01963.1.g00030.1.sm.mk, Zpz_sc00218.1.g00030.1.am.mk, Zpz_sc00029.1.g00790.1.am.mk, Zpz_sc00047.1.g00360.1.am.mk,
Zpz_sc01715.1.g00060.1.sm.mkhc, Zpz_sc02026.1.g00140.1.sm.mkhc, Zpz_sc02334.1.g00020.1.sm.mkhc, Zpz_sc00095.1.g00300.1.am.mk, Zpz_sc01148.1.g00210.1.am.mk, Zpz_sc01419.1.g00090.1.sm.mk, Zpz_sc00557.1.g00040.1.sm.mk, Zpz_sc00495.1.g00010.1.sm.mkhc, Zpz_sc00123.1.g00200.1.sm.mk, Zpz_sc00482.1.g00090.1.sm.mk, Zpz_sc01067.1.g00040.1.sm.mk, Zpz_sc00356.1.g00360.1.am.mk, Zpz_sc00146.1.g00100.1.am.mk, Zpz_sc00210.1.g00130.1.sm.mk, Zpz_sc00124.1.g00030.1.sm.mkhc, Zpz_sc01789.1.g00120.1.sm.mk, Zpz_sc01803.1.g00130.1.sm.mk, Zpz_sc00854.1.g00320.1.sm.mkhc, Zpz_sc00787.1.g00070.1.am.mkhc, Zpz_sc02996.1.g00130.1.sm.mkhc, Zpz_sc02088.1.g00030.1.am.mk, Zpz_sc00117.1.g00100.1.sm.mkhc, Zpz_sc01289.1.g00120.1.sm.mk, Zpz_sc01933.1.g00070.1.sm.mkhc, Zpz_sc00780.1.g00040.1.am.mk,
Zpz_sc00856.1.g00130.1.sm.mkhc, Zpz_sc03580.1.g00090.1.am.mk, Zpz_sc00511.1.g00280.1.sm.mkhc, Zpz_sc04772.1.g00030.1.am.mk, Zpz_sc00486.1.g00060.1.sm.mk, Zpz_sc01482.1.g00080.1.sm.mkhc, Zpz_sc01957.1.g00030.1.sm.mkhc, Zpz_sc01103.1.g00080.1.sm.mkhc, Zpz_sc00418.1.g00160.1.sm.mkhc, Zpz_sc00410.1.g00200.1.sm.mkhc, Zpz_sc01928.1.g00030.1.sm.mkhc, Zpz_sc00259.1.g00250.1.sm.mkhc, Zpz_sc04530.1.g00020.1.sm.mkhc, Zpz_sc00385.1.g00150.1.am.mk, Zpz_sc01068.1.g00130.1.am.mk, Zpz_sc00037.1.g00060.1.sm.mk, Zpz_sc00498.1.g00090.1.am.mk, Zpz_sc01606.1.g00050.1.sm.mk, Zpz_sc00258.1.g00170.1.sm.mkhc, Zpz_sc00666.1.g00130.1.am.mkhc, Zpz_sc00309.1.g00390.1.am.mk, Zpz_sc02509.1.g00050.1.sm.mk, Zpz_sc00274.1.g00430.1.sm.mkhc, Zpz_sc00188.1.g00220.1.sm.mkhc, Zpz_sc04251.1.g00010.1.sm.mk,
Zpz_sc00727.1.g00180.1.sm.mkhc, Zpz_sc00814.1.g00150.1.sm.mkhc, Zpz_sc00046.1.g00020.1.sm.mkhc, Zpz_sc00883.1.g00030.1.am.mk, Zpz_sc01638.1.g00060.1.sm.mkhc, Zpz_sc01141.1.g00070.1.sm.mkhc, Zpz_sc03711.1.g00090.1.sm.mk, Zpz_sc00293.1.g00080.1.am.mk, Zpz_sc00025.1.g00270.1.am.mk, Zpz_sc04264.1.g00030.1.sm.mk, Zpz_sc00322.1.g00270.1.am.mk, Zpz_sc00556.1.g00170.1.sm.mk, Zpz_sc00529.1.g00390.1.sm.mkhc, Zpz_sc00358.1.g00180.1.am.mk, Zpz_sc00861.1.g00230.1.am.mkhc, Zpz_sc01008.1.g00130.1.am.mk, Zpz_sc03228.1.g00060.1.sm.mkhc, Zpz_sc00235.1.g00430.1.sm.mk, Zpz_sc01101.1.g00090.1.sm.mk, Zpz_sc00027.1.g00860.1.am.mk, Zpz_sc03725.1.g00030.1.sm.mk, Zpz_sc00183.1.g00300.1.am.mk, Zpz_sc03074.1.g00060.1.sm.mk, Zpz_sc00340.1.g00060.1.am.mk, Zpz_sc00227.1.g00190.1.am.mk,
Zpz_sc02078.1.g00060.1.sm.mk, Zpz_sc00787.1.g00060.1.es.mkhc, Zpz_sc02576.1.g00020.1.am.mkhc, Zpz_sc01952.1.g00070.1.sm.mkhc, Zpz_sc01968.1.g00030.1.am.mk, Zpz_sc00428.1.g00050.1.sm.mkhc, Zpz_sc00003.1.g00270.1.am.mk, Zpz_sc00011.1.g00260.1.am.mk, Zpz_sc02245.1.g00050.1.sm.mkhc, Zpz_sc01440.1.g00180.1.am.mk, Zpz_sc00338.1.g00050.1.am.mk, Zpz_sc00161.1.g00330.1.sm.mk, Zpz_sc02547.1.g00060.1.am.mk, Zpz_sc02764.1.g00030.1.am.mk, Zpz_sc00916.1.g00290.1.am.mk, Zpz_sc00121.1.g00560.1.sm.mkhc, Zpz_sc02839.1.g00080.1.sm.mkhc, Zpz_sc00039.1.g00080.1.am.mk, Zpz_sc00120.1.g00410.1.sm.mk, Zpz_sc01653.1.g00180.1.sm.mk, Zpz_sc00096.1.g00330.1.sm.mk, Zpz_sc01146.1.g00070.1.am.mk, Zpz_sc02378.1.g00050.1.am.mk, Zpz_sc00886.1.g00040.1.sm.mkhc, Zpz_sc03783.1.g00010.1.sm.mk,
Zpz_sc00279.1.g00460.1.sm.mkhc, Zpz_sc00689.1.g00110.1.sm.mk, Zpz_sc00069.1.g00660.1.sm.mkhc, Zpz_sc01088.1.g00160.1.sm.mkhc, Zpz_sc01409.1.g00110.1.am.mk, Zpz_sc00441.1.g00180.1.sm.mkhc, Zpz_sc00746.1.g00070.1.sm.mkhc, Zpz_sc00648.1.g00030.1.am.mk, Zpz_sc01880.1.g00050.1.am.mk, Zpz_sc00554.1.g00270.1.am.mk, Zpz_sc00322.1.g00380.1.sm.mkhc, Zpz_sc00812.1.g00110.1.sm.mk, Zpz_sc00192.1.g00050.1.sm.mk, Zpz_sc00356.1.g00050.1.am.mk, Zpz_sc00554.1.g00280.1.am.mk, Zpz_sc02206.1.g00010.1.am.mk, Zpz_sc00314.1.g00390.1.am.mk, Zpz_sc00007.1.g01510.1.sm.mkhc, Zpz_sc00263.1.g00050.1.am.mk, Zpz_sc00188.1.g00230.1.am.mk, Zpz_sc03430.1.g00020.1.sm.mkhc, Zpz_sc02227.1.g00030.1.sm.mkhc, Zpz_sc00897.1.g00120.1.sm.mk, Zpz_sc00124.1.g00220.1.sm.mkhc, Zpz_sc00225.1.g00180.1.sm.mk,
Zpz_sc02362.1.g00150.1.sm.mkhc, Zpz_sc01417.1.g00140.1.sm.mkhc, Zpz_sc01387.1.g00150.1.am.mkhc, Zpz_sc00260.1.g00160.1.sm.mkhc, Zpz_sc01221.1.g00110.1.sm.mk, Zpz_sc01829.1.g00070.1.sm.mkhc, Zpz_sc02317.1.g00160.1.sm.mkhc, Zpz_sc01034.1.g00080.1.am.mk, Zpz_sc00698.1.g00080.1.sm.mkhc, Zpz_sc01015.1.g00080.1.am.mk, Zpz_sc00261.1.g00220.1.sm.mk, Zpz_sc00381.1.g00180.1.sm.mkhc, Zpz_sc00652.1.g00260.1.am.mk, Zpz_sc02003.1.g00120.1.sm.mkhc, Zpz_sc00044.1.g00010.1.sm.mkhc, Zpz_sc00583.1.g00030.1.sm.mk, Zpz_sc00150.1.g00460.1.am.mk, Zpz_sc02561.1.g00030.1.sm.mkhc, Zpz_sc01111.1.g00140.1.am.mk, Zpz_sc02943.1.g00060.1.sm.mkhc, Zpz_sc00032.1.g00530.1.sm.mkhc, Zpz_sc00109.1.g00380.1.am.mk, Zpz_sc00148.1.g00050.1.sm.mkhc, Zpz_sc01555.1.g00140.1.sm.mkhc, Zpz_sc00888.1.g00090.1.sm.mk,
Zpz_sc02206.1.g00090.1.am.mk, Zpz_sc00982.1.g00130.1.am.mk, Zpz_sc00954.1.g00090.1.sm.mkhc, Zpz_sc02963.1.g00040.1.sm.mkhc, Zpz_sc02080.1.g00070.1.am.mk, Zpz_sc02996.1.g00110.1.sm.mkhc, Zpz_sc01576.1.g00130.1.am.mk, Zpz_sc02222.1.g00060.1.sm.mkhc, Zpz_sc00730.1.g00270.1.am.mk, Zpz_sc04150.1.g00050.1.am.mk, Zpz_sc00340.1.g00070.1.sm.mk, Zpz_sc02876.1.g00040.1.sm.mkhc, Zpz_sc03946.1.g00050.1.am.mk, Zpz_sc01888.1.g00120.1.am.mk, Zpz_sc02804.1.g00160.1.sm.mkhc, Zpz_sc01919.1.g00190.1.sm.mkhc, Zpz_sc03142.1.g00040.1.am.mk, Zpz_sc00375.1.g00410.1.sm.mkhc, Zpz_sc00675.1.g00230.1.sm.mkhc, Zpz_sc00267.1.g00150.1.sm.mkhc, Zpz_sc01027.1.g00230.1.sm.mkhc, Zpz_sc00104.1.g00530.1.sm.mkhc, Zpz_sc01653.1.g00170.1.am.mk, Zpz_sc03590.1.g00070.1.sm.mkhc, Zpz_sc01537.1.g00020.1.sm.mk,
Zpz_sc02207.1.g00120.1.am.mk, Zpz_sc02498.1.g00040.1.sm.mk, Zpz_sc00308.1.g00180.1.sm.mk, Zpz_sc00058.1.g00280.1.sm.mk, Zpz_sc00058.1.g00520.1.am.mk, Zpz_sc01311.1.g00080.1.sm.mkhc, Zpz_sc02275.1.g00090.1.sm.mkhc, Zpz_sc00135.1.g00080.1.sm.mkhc, Zpz_sc02782.1.g00060.1.am.mk, Zpz_sc01386.1.g00060.1.sm.mkhc, Zpz_sc00292.1.g00060.1.sm.mkhc, Zpz_sc02239.1.g00060.1.am.mkhc, Zpz_sc00003.1.g01890.1.sm.mk, Zpz_sc00713.1.g00270.1.am.mk, Zpz_sc00524.1.g00160.1.sm.mk, Zpz_sc00659.1.g00320.1.es.mkhc, Zpz_sc02544.1.g00030.1.am.mk, Zpz_sc01390.1.g00050.1.am.mk, Zpz_sc00487.1.g00050.1.am.mk, Zpz_sc04932.1.g00010.1.am.mk, Zpz_sc00390.1.g00190.1.sm.mkhc, Zpz_sc00055.1.g00480.1.am.mk, Zpz_sc02487.1.g00010.1.am.mk, Zpz_sc02713.1.g00010.1.am.mk, Zpz_sc02366.1.g00070.1.sm.mk,
Zpz_sc02409.1.g00020.1.sm.mk, Zpz_sc00157.1.g00290.1.am.mk, Zpz_sc00834.1.g00040.1.sm.mkhc, Zpz_sc00053.1.g00620.1.am.mk, Zpz_sc02946.1.g00090.1.am.mk, Zpz_sc00867.1.g00020.1.sm.mk, Zpz_sc04580.1.g00010.1.am.mk, Zpz_sc00652.1.g00070.1.sm.mk, Zpz_sc03453.1.g00020.1.sm.mkhc, Zpz_sc01434.1.g00070.1.sm.mkhc, Zpz_sc03730.1.g00020.1.sm.mkhc, Zpz_sc00390.1.g00180.1.sm.mkhc, Zpz_sc00344.1.g00110.1.sm.mkhc, Zpz_sc00644.1.g00260.1.am.mkhc, Zpz_sc00015.1.g00710.1.am.mkhc, Zpz_sc03111.1.g00050.1.am.mkhc, Zpz_sc02996.1.g00140.1.am.mk, Zpz_sc02649.1.g00060.1.am.mkhc, Zpz_sc01502.1.g00200.1.am.mk, Zpz_sc00812.1.g00120.1.sm.mk, Zpz_sc00090.1.g00530.1.am.mk, Zpz_sc00027.1.g01200.1.sm.mk, Zpz_sc00001.1.g02590.1.sm.mkhc, Zpz_sc00040.1.g00540.1.sm.mk, Zpz_sc01371.1.g00100.1.am.mk,
Zpz_sc00475.1.g00290.1.am.mk, Zpz_sc00553.1.g00130.1.am.mk, Zpz_sc02071.1.g00080.1.am.mkhc, Zpz_sc00094.1.g00280.1.sm.mk, Zpz_sc02421.1.g00030.1.sm.mk, Zpz_sc00165.1.g00210.1.sm.mkhc, Zpz_sc00187.1.g00500.1.am.mk, Zpz_sc01013.1.g00130.1.sm.mkhc, Zpz_sc03942.1.g00030.1.am.mkhc, Zpz_sc00785.1.g00230.1.am.mk, Zpz_sc00125.1.g00350.1.sm.mkhc, Zpz_sc00113.1.g00670.1.sm.mkhc, Zpz_sc02378.1.g00020.1.am.mk, Zpz_sc01311.1.g00090.1.am.mk, Zpz_sc04343.1.g00030.1.am.mk, Zpz_sc01164.1.g00240.1.am.mk, Zpz_sc03852.1.g00050.1.am.mk, Zpz_sc01682.1.g00080.1.sm.mk, Zpz_sc00171.1.g00660.1.sm.mk, Zpz_sc02920.1.g00060.1.sm.mkhc, Zpz_sc02317.1.g00170.1.am.mk, Zpz_sc04047.1.g00040.1.am.mk, Zpz_sc00166.1.g00030.1.am.mk, Zpz_sc00004.1.g00700.1.sm.mkhc, Zpz_sc01431.1.g00250.1.sm.mkhc,
Zpz_sc02632.1.g00060.1.sm.mkhc, Zpz_sc00195.1.g00140.1.sm.mkhc, Zpz_sc00307.1.g00060.1.sm.mkhc, Zpz_sc00939.1.g00100.1.am.mk, Zpz_sc00533.1.g00140.1.sm.mkhc, Zpz_sc02701.1.g00030.1.am.mk, Zpz_sc01653.1.g00030.1.sm.mk, Zpz_sc00053.1.g00490.1.sm.mkhc, Zpz_sc03228.1.g00050.1.sm.mk, Zpz_sc00309.1.g00400.1.am.mk, Zpz_sc02498.1.g00020.1.am.mk, Zpz_sc04994.1.g00010.1.am.mk, Zpz_sc01738.1.g00040.1.sm.mkhc, Zpz_sc03147.1.g00050.1.sm.mkhc, Zpz_sc00645.1.g00050.1.sm.mkhc, Zpz_sc00855.1.g00140.1.sm.mkhc, Zpz_sc03711.1.g00050.1.am.mk, Zpz_sc00544.1.g00100.1.sm.mkhc, Zpz_sc00365.1.g00050.1.sm.mkhc, Zpz_sc01379.1.g00130.1.am.mk, Zpz_sc01455.1.g00100.1.am.mk, Zpz_sc00911.1.g00080.1.am.mkhc, Zpz_sc03104.1.g00010.1.sm.mkhc, Zpz_sc04986.1.g00020.1.am.mk, Zpz_sc00341.1.g00360.1.sm.mkhc,
Zpz_sc04410.1.g00040.1.am.mk, Zpz_sc01071.1.g00150.1.am.mk, Zpz_sc00281.1.g00250.1.am.mk, Zpz_sc00243.1.g00470.1.am.mk, Zpz_sc03314.1.g00040.1.sm.mkhc, Zpz_sc03466.1.g00020.1.sm.mkhc, Zpz_sc03711.1.g00080.1.am.mk, Zpz_sc00564.1.g00190.1.sm.mkhc, Zpz_sc01309.1.g00050.1.sm.mkhc, Zpz_sc00535.1.g00290.1.sm.mkhc, Zpz_sc01698.1.g00090.1.sm.mk, Zpz_sc00569.1.g00230.1.sm.mkhc, Zpz_sc02095.1.g00160.1.am.mk, Zpz_sc00609.1.g00130.1.sm.mk, Zpz_sc02924.1.g00090.1.am.mk, Zpz_sc04588.1.g00020.1.am.mkhc, Zpz_sc00371.1.g00090.1.sm.mkhc, Zpz_sc04550.1.g00010.1.sm.mkhc, Zpz_sc00979.1.g00020.1.am.mk, Zpz_sc01828.1.g00040.1.sm.mk, Zpz_sc01518.1.g00050.1.sm.mkhc, Zpz_sc00533.1.g00120.1.am.mk, Zpz_sc00444.1.g00090.1.am.mk, Zpz_sc01112.1.g00130.1.am.mk, Zpz_sc02566.1.g00080.1.am.mk,
Zpz_sc01963.1.g00190.1.am.mk, Zpz_sc00733.1.g00170.1.sm.mkhc, Zpz_sc02132.1.g00110.1.sm.mk, Zpz_sc04022.1.g00030.1.am.mk, Zpz_sc01021.1.g00100.1.sm.mkhc, Zpz_sc00761.1.g00140.1.sm.mk, Zpz_sc00077.1.g00190.1.sm.mkhc, Zpz_sc00165.1.g00280.1.sm.mk, Zpz_sc01521.1.g00060.1.sm.mkhc, Zpz_sc00060.1.g00610.1.am.mk, Zpz_sc00241.1.g00190.1.am.mk, Zpz_sc00268.1.g00210.1.am.mk, Zpz_sc01337.1.g00090.1.sm.mk, Zpz_sc02527.1.g00010.1.sm.mkhc, Zpz_sc00514.1.g00200.1.sm.mk, Zpz_sc01104.1.g00180.1.sm.mkhc, Zpz_sc01431.1.g00240.1.am.mk, Zpz_sc01866.1.g00010.1.sm.mkhc, Zpz_sc01531.1.g00140.1.sm.mkhc, Zpz_sc00239.1.g00340.1.sm.mkhc, Zpz_sc01469.1.g00060.1.sm.mkhc, Zpz_sc00027.1.g00390.1.am.mk, Zpz_sc02242.1.g00090.1.sm.mk, Zpz_sc01370.1.g00010.1.am.mk, Zpz_sc00146.1.g00110.1.sm.mkhc,
Zpz_sc00847.1.g00080.1.sm.mkhc, Zpz_sc00841.1.g00210.1.am.mkhc, Zpz_sc00586.1.g00180.1.sm.mkhc, Zpz_sc00020.1.g00850.1.sm.mkhc, Zpz_sc01778.1.g00020.1.am.mk, Zpz_sc02522.1.g00040.1.sm.mkhc, Zpz_sc00532.1.g00320.1.am.mk, Zpz_sc00735.1.g00110.1.sm.mk, Zpz_sc00587.1.g00150.1.am.mkhc, Zpz_sc00003.1.g00260.1.am.mk, Zpz_sc01077.1.g00030.1.am.mk, Zpz_sc00373.1.g00070.1.sm.mkhc, Zpz_sc00363.1.g00040.1.am.mkhc, Zpz_sc01006.1.g00050.1.am.mkhc, Zpz_sc00183.1.g00050.1.am.mk, Zpz_sc00734.1.g00070.1.am.mk, Zpz_sc00048.1.g00430.1.sm.mkhc, Zpz_sc00164.1.g00250.1.sm.mk, Zpz_sc00466.1.g00060.1.sm.mkhc, Zpz_sc01218.1.g00210.1.am.mk, Zpz_sc00406.1.g00280.1.am.mk, Zpz_sc00916.1.g00220.1.sm.mk, Zpz_sc00893.1.g00170.1.am.mk, Zpz_sc00069.1.g00650.1.am.mk, Zpz_sc00001.1.g02790.1.sm.mkhc,
Zpz_sc02333.1.g00070.1.sm.mk, Zpz_sc00096.1.g00320.1.am.mk, Zpz_sc00164.1.g00350.1.am.mk, Zpz_sc02243.1.g00070.1.am.mk, Zpz_sc01808.1.g00110.1.sm.mkhc, Zpz_sc02686.1.g00040.1.sm.mk, Zpz_sc03760.1.g00040.1.sm.mk, Zpz_sc01888.1.g00110.1.am.mk, Zpz_sc01599.1.g00030.1.sm.mkhc, Zpz_sc00240.1.g00200.1.sm.mk, Zpz_sc01783.1.g00090.1.sm.mk, Zpz_sc00084.1.g00450.1.sm.mkhc, Zpz_sc00011.1.g00710.1.am.mk, Zpz_sc01919.1.g00180.1.sm.mk, Zpz_sc01408.1.g00060.1.sm.mk, Zpz_sc01177.1.g00050.1.am.mk, Zpz_sc01606.1.g00040.1.sm.mkhc, Zpz_sc00952.1.g00030.1.sm.mkhc, Zpz_sc02227.1.g00020.1.sm.mkhc, Zpz_sc02370.1.g00140.1.am.mk, Zpz_sc00002.1.g01530.1.am.mk, Zpz_sc04150.1.g00060.1.am.mkhc, Zpz_sc00493.1.g00150.1.sm.mkhc, Zpz_sc00138.1.g00230.1.sm.mkhc, Zpz_sc00865.1.g00080.1.sm.mkhc,
Zpz_sc00498.1.g00100.1.sm.mkhc, Zpz_sc01724.1.g00080.1.sm.mkhc, Zpz_sc00940.1.g00240.1.sm.mkhc, Zpz_sc03660.1.g00080.1.am.mk, Zpz_sc02774.1.g00010.1.am.mk, Zpz_sc00258.1.g00500.1.sm.mkhc, Zpz_sc00792.1.g00180.1.am.mk, Zpz_sc01352.1.g00030.1.sm.mkhc, Zpz_sc00912.1.g00140.1.sm.mkhc, Zpz_sc00487.1.g00140.1.am.mk, Zpz_sc03344.1.g00020.1.sm.mk, Zpz_sc03660.1.g00040.1.sm.mk, Zpz_sc01385.1.g00080.1.am.mk, Zpz_sc03402.1.g00040.1.sm.mk, Zpz_sc00843.1.g00110.1.sm.mkhc, Zpz_sc00663.1.g00240.1.sm.mkhc, Zpz_sc03125.1.g00070.1.am.mk, Zpz_sc00744.1.g00130.1.sm.mk, Zpz_sc00461.1.g00200.1.am.mk, Zpz_sc00150.1.g00470.1.am.mk, Zpz_sc00734.1.g00120.1.sm.mkhc, Zpz_sc02281.1.g00080.1.sm.mk, Zpz_sc00159.1.g00130.1.am.mkhc, Zpz_sc00110.1.g00210.1.am.mk, Zpz_sc01189.1.g00130.1.am.mk,
Zpz_sc03543.1.g00010.1.sm.mkhc, Zpz_sc01502.1.g00210.1.am.mk, Zpz_sc02563.1.g00130.1.am.mk, Zpz_sc03188.1.g00020.1.sm.mkhc, Zpz_sc01629.1.g00070.1.sm.mk, Zpz_sc00050.1.g01010.1.am.mk, Zpz_sc00297.1.g00130.1.sm.mkhc, Zpz_sc01422.1.g00140.1.sm.mkhc, Zpz_sc00017.1.g00130.1.sm.mkhc, Zpz_sc03275.1.g00050.1.sm.mkhc, Zpz_sc03897.1.g00070.1.sm.mk, Zpz_sc00127.1.g00200.1.sm.mkhc, Zpz_sc00164.1.g00180.1.sm.mk, Zpz_sc02593.1.g00040.1.sm.mk, Zpz_sc00289.1.g00340.1.sm.mk, Zpz_sc01555.1.g00080.1.sm.mkhc, Zpz_sc01795.1.g00050.1.am.mk, Zpz_sc01555.1.g00090.1.am.mk, Zpz_sc00346.1.g00180.1.am.mk, Zpz_sc00908.1.g00150.1.am.mkhc, Zpz_sc00109.1.g00080.1.sm.mkhc, Zpz_sc01410.1.g00070.1.sm.mk, Zpz_sc00374.1.g00240.1.sm.mkhc, Zpz_sc01089.1.g00080.1.sm.mk, Zpz_sc00760.1.g00060.1.sm.mkhc,
Zpz_sc00917.1.g00030.1.sm.mkhc, Zpz_sc00027.1.g00870.1.am.mk, Zpz_sc00224.1.g00090.1.am.mk, Zpz_sc00569.1.g00350.1.am.mk, Zpz_sc00569.1.g00100.1.sm.mk, Zpz_sc02434.1.g00030.1.am.mk, Zpz_sc00146.1.g00490.1.am.mkhc, Zpz_sc00991.1.g00140.1.sm.mkhc, Zpz_sc01509.1.g00020.1.es.mkhc, Zpz_sc00223.1.g00310.1.sm.mk, Zpz_sc00844.1.g00140.1.am.mk, Zpz_sc01127.1.g00010.1.sm.mkhc, Zpz_sc01653.1.g00020.1.am.mk, Zpz_sc01282.1.g00180.1.sm.mk, Zpz_sc01003.1.g00130.1.am.mk, Zpz_sc02307.1.g00110.1.sm.mk, Zpz_sc03617.1.g00010.1.sm.mk, Zpz_sc02632.1.g00070.1.sm.mkhc, Zpz_sc01121.1.g00020.1.am.mk, Zpz_sc01348.1.g00050.1.sm.mk, Zpz_sc00240.1.g00080.1.sm.mk, Zpz_sc00835.1.g00280.1.am.mk, Zpz_sc03992.1.g00020.1.am.mkhc, Zpz_sc00817.1.g00290.1.am.mk, Zpz_sc02243.1.g00190.1.sm.mkhc,
Zpz_sc00281.1.g00240.1.am.mk, Zpz_sc01401.1.g00160.1.am.mk, Zpz_sc01255.1.g00140.1.am.mk, Zpz_sc00459.1.g00270.1.am.mkhc, Zpz_sc00433.1.g00090.1.sm.mkhc, Zpz_sc00219.1.g00060.1.am.mk, Zpz_sc00309.1.g00280.1.sm.mk, Zpz_sc02285.1.g00070.1.am.mk, Zpz_sc01852.1.g00080.1.sm.mkhc, Zpz_sc00022.1.g00900.1.sm.mk, Zpz_sc00772.1.g00020.1.am.mk, Zpz_sc03033.1.g00030.1.sm.mkhc, Zpz_sc00002.1.g01730.1.am.mk

Regulon: Zpz_sc01235.1.g00100.1.am.mk targets
